EMBL GEMs Pseudomonas guangdongensis CCTCC 2012022: Pyruvate metabolism
Organism: Pseudomonas guangdongensis CCTCC 2012022
10 reactions and 12 genes.
The model file names no subsystems; reactions are grouped by the subsystem or pathway that their identifiers have in BiGG, VMH, KEGG or MetaCyc, so a group may be only a fragment of its pathway.

1. Acetate kinase (ACKr), EC 2.7.2.15
   Acetate + ATP <=> Acetyl phosphate + ADP  (cytosol)
   Genes: WP_090213131.1 or WP_090213776.1

2. Phosphotransacetylase (PTAr), EC 2.3.1.8
   Acetyl-CoA + Phosphate <=> Acetyl phosphate + CoA  (cytosol)
   Genes: WP_090213774.1

3. Aldose reductase (acetol) (ALR3)
   Acetol + H+ + NADPH => (S)-Propane-1,2-diol + NADP+  (cytosol)

4. D-Lactaldehyde NAD+ oxidoreductase (glutathione-formylating) (LALDO)
   Reduced glutathione + D-Lactaldehyde + NAD+ <=> H+ + (R)-S-Lactoylglutathione + NADH  (cytosol)
   Genes: WP_090214370.1

5. D-lactate dehydrogenase (LDH_D), EC 1.1.1.28
   D-Lactate + NAD+ <=> H+ + NADH + Pyruvate  (cytosol)
   Genes: WP_090213896.1

6. Oxaloacetate decarboxylase (OAADC), EC 4.1.1.3
   H+ + Oxaloacetate => CO2 + Pyruvate  (cytosol)
   Genes: WP_090211421.1 or WP_090212618.1

7. Succinyl-CoA:acetate CoA transferase (SUCOAACTr), EC 2.8.3.18
   Acetate + Succinyl-CoA <=> Acetyl-CoA + Succinate  (cytosol)
   Genes: WP_090212799.1

8. Acetaldehyde dehydrogenase (acetylating) (ACALD), EC 1.2.1.10
   Acetaldehyde + CoA + NAD+ <=> Acetyl-CoA + H+ + NADH  (cytosol)
   Genes: WP_090215390.1

9. Alcohol dehydrogenase  reverse rxn  acetaldehyde   ethanol (ALCD2ir), EC 1.1.1.71
   Acetaldehyde + H+ + NADH => Ethanol + NAD+  (cytosol)
   Genes: WP_090212611.1

10. Alcohol dehydrogenase (ethanol) (ALCD2x), EC 1.1.1.71
   Ethanol + NAD+ <=> Acetaldehyde + H+ + NADH  (cytosol)
   Genes: WP_090212611.1 or WP_090214370.1 or WP_090214647.1 or WP_090214712.1

Genes: WP_090215390.1, WP_090213131.1, WP_090213776.1, WP_090212611.1, WP_090214370.1, WP_090214647.1, WP_090214712.1, WP_090213896.1, WP_090211421.1, WP_090212618.1, WP_090213774.1, WP_090212799.1